Organism: Campylobacter ureolyticus ACS-301-V-Sch3b. Proteins placed by automatic annotation (unreviewed entries).

Sub-pathway: L-threonine from L-aspartate
Step 1 of 5: aspartate kinase (EC 2.7.2.4). Genes: HMPREF9309_01170 (S3YHJ1)
  L-aspartate + ATP = 4-phospho-L-aspartate + ADP [RHEA:23776]
Step 2 of 5: aspartate-semialdehyde dehydrogenase (EC 1.2.1.11). Genes: asd (HMPREF9309_01323, S3XRV5)
  L-aspartate 4-semialdehyde + phosphate + NADP(+) = 4-phospho-L-aspartate + NADPH + H(+) [RHEA:24284]
Step 3 of 5: homoserine dehydrogenase (EC 1.1.1.3). Genes: HMPREF9309_00465 (S3XWQ9)
  L-homoserine + NADP(+) = L-aspartate 4-semialdehyde + NADPH + H(+) [RHEA:15761]
Step 4 of 5: homoserine kinase (EC 2.7.1.39). Genes: thrB (HMPREF9309_00203, S3XHT9)
  L-homoserine + ATP = O-phospho-L-homoserine + ADP + H(+) [RHEA:13985]
Step 5 of 5: threonine synthase (EC 4.2.3.1). Genes: HMPREF9309_01368 (S3XRY4)
  O-phospho-L-homoserine + H2O = L-threonine + phosphate [RHEA:10840]

Pathway: L-threonine biosynthesis (amino-acid biosynthesis) in Campylobacter ureolyticus ACS-301-V-Sch3b.
